A KEGG organism pathway
Organism: Nocardioides panacis (Prokaryotes > Bacteria > Actinomycetota > Nocardioides)
Projected from a reference pathway through KEGG orthologs, so not all of it need apply to this organism.

Genes:
KRR39_04420: 16S ribosomal RNA [K01977]
KRR39_10970: 16S ribosomal RNA [K01977]
KRR39_04425: 23S ribosomal RNA [K01980]
KRR39_10965: 23S ribosomal RNA [K01980]
rrf (KRR39_04430): 5S ribosomal RNA [K01985]
rrf (KRR39_10960): 5S ribosomal RNA [K01985]
rpsA (KRR39_06550): 30S ribosomal protein S1 [K02945]
rpsB (KRR39_04510): 30S ribosomal protein S2 [K02967]
rpsC (KRR39_15810): 30S ribosomal protein S3 [K02982]
rpsD (KRR39_15700): 30S ribosomal protein S4 [K02986]
rpsE (KRR39_15755): 30S ribosomal protein S5 [K02988]
rpsF (KRR39_20270): 30S ribosomal protein S6 [K02990]
rpsG (KRR39_15910): 30S ribosomal protein S7 [K02992]
rpsH (KRR39_15770): 30S ribosomal protein S8 [K02994]
rpsI (KRR39_15595): 30S ribosomal protein S9 [K02996]
rpsJ (KRR39_15845): 30S ribosomal protein S10 [K02946]
rpsK (KRR39_15705): 30S ribosomal protein S11 [K02948]
rpsL (KRR39_15915): 30S ribosomal protein S12 [K02950]
rpsM (KRR39_15710): 30S ribosomal protein S13 [K02952]
KRR39_15775: type Z 30S ribosomal protein S14 [K02954]
rpsO (KRR39_04830): 30S ribosomal protein S15 [K02956]
rpsP (KRR39_04445): 30S ribosomal protein S16 [K02959]
rpsQ (KRR39_15795): 30S ribosomal protein S17 [K02961]
rpsR (KRR39_20280): 30S ribosomal protein S18 [K02963]
rpsS (KRR39_15820): 30S ribosomal protein S19 [K02965]
rpsT (KRR39_13295): 30S ribosomal protein S20 [K02968]
rplA (KRR39_16040): 50S ribosomal protein L1 [K02863]
rplB (KRR39_15825): 50S ribosomal protein L2 [K02886]
rplC (KRR39_15840): 50S ribosomal protein L3 [K02906]
rplD (KRR39_15835): 50S ribosomal protein L4 [K02926]
rplE (KRR39_15780): 50S ribosomal protein L5 [K02931]
rplF (KRR39_15765): 50S ribosomal protein L6 [K02933]
rplK (KRR39_16045): 50S ribosomal protein L11 [K02867]
rplL (KRR39_16025): 50S ribosomal protein L7/L12 [K02935]
rplM (KRR39_15600): 50S ribosomal protein L13 [K02871]
rplN (KRR39_15790): 50S ribosomal protein L14 [K02874]
rplO (KRR39_15745): 50S ribosomal protein L15 [K02876]
rplP (KRR39_15805): 50S ribosomal protein L16 [K02878]
rplQ (KRR39_15690): 50S ribosomal protein L17 [K02879]
rplR (KRR39_15760): 50S ribosomal protein L18 [K02881]
rplS (KRR39_04465): 50S ribosomal protein L19 [K02884]
rplU (KRR39_13440): 50S ribosomal protein L21 [K02888]
rplV (KRR39_15815): 50S ribosomal protein L22 [K02890]
rplX (KRR39_15785): 50S ribosomal protein L24 [K02895]
KRR39_00345: 50S ribosomal protein L25/general stress protein Ctc [K02897]
rpmA (KRR39_13435): 50S ribosomal protein L27 [K02899]
rpmB (KRR39_04285): 50S ribosomal protein L28 [K02902]
rpmC (KRR39_15800): 50S ribosomal protein L29 [K02904]
rpmD (KRR39_15750): 50S ribosomal protein L30 [K02907]
rpmE (KRR39_03535): 50S ribosomal protein L31 [K02909]
rpmF (KRR39_04320): 50S ribosomal protein L32 [K02911]
rpmG (KRR39_16095): 50S ribosomal protein L33 [K02913]
rpmH (KRR39_20070): 50S ribosomal protein L34 [K02914]
rpmI (KRR39_11070): 50S ribosomal protein L35 [K02916]
rpmJ (KRR39_15715): 50S ribosomal protein L36 [K02919]

The pathway described above: Ribosome - Nocardioides panacis
KEGG pathway nps03010
Class: Genetic Information Processing > Translation
